Pathway: Cyanoamino acid metabolism - Litorilituus sediminis
KEGG pathway lsd00460
Organism: Litorilituus sediminis (Prokaryotes > Bacteria > other Gammaproteobacteria > Litorilituus)
Derived from the reference map by orthology, which does not show that the pathway is active here.
Only part of this genome's gene assignments is listed here.
Class: Metabolism > Metabolism of other amino acids

Reactions:
alpha-Aminopropiononitrile => Alanine. alpha-Aminopropiononitrile + 2 H2O <=> Alanine + Ammonia (R03542, EC 3.5.5.1). Catalysed by nitrilase: EMK97_10955.
gamma-Amino-gamma-cyanobutanoate => Glutamate. gamma-Amino-gamma-cyanobutanoate + 2 H2O <=> Glutamate + Ammonia (R01887, EC 3.5.5.1). Catalysed by nitrilase: EMK97_10955.
L-Asparagine => L-Aspartate. L-Asparagine + H2O <=> L-Aspartate + Ammonia (R00485, EC 3.5.1.1). Catalysed by L-asparaginase: EMK97_02290; L-asparaginase / beta-aspartyl-peptidase: EMK97_09915.
3-Cyano-L-alanine => gamma-Glutamyl-beta-cyanoalanine. 3-Cyano-L-alanine + L-Glutamate <=> gamma-Glutamyl-beta-cyanoalanine + H2O (R03970, EC 2.3.2.2). Catalysed by gamma-glutamyltranspeptidase / glutathione hydrolase: ggt (EMK97_02905), ggt (EMK97_07755).
3-Aminopropiononitrile => gamma-Glutamyl-beta-aminopropiononitrile. 3-Aminopropiononitrile + L-Glutamate <=> gamma-Glutamyl-beta-aminopropiononitrile + H2O (R03971, EC 2.3.2.2). Catalysed by gamma-glutamyltranspeptidase / glutathione hydrolase: ggt.
Glycine <=> L-Serine. 5,10-Methylenetetrahydrofolate + Glycine + H2O <=> Tetrahydrofolate + L-Serine (R00945, EC 2.1.2.1). Catalysed by glycine hydroxymethyltransferase: EMK97_07505.
